1-deoxy-D-xylulose 5-phosphate biosynthesis in Methylobacterium radiodurans

Class: Metabolic intermediate biosynthesis. Proteins placed by automatic annotation (unreviewed entries).

Sub-pathway: 1-deoxy-D-xylulose 5-phosphate from D-glyceraldehyde 3-phosphate and pyruvate
Step 1 of 1: 1-deoxy-D-xylulose-5-phosphate synthase (EC 2.2.1.7). Genes: dxs (DK427_24095, A0A2U8VYJ0), dxs (DK427_24610, A0A2U8W0Q5)
  D-glyceraldehyde 3-phosphate + pyruvate + H(+) = 1-deoxy-D-xylulose 5-phosphate + CO2 [RHEA:12605]
